A KEGG organism pathway
Organism: Flammeovirga kamogawensis (Prokaryotes > Bacteria > Bacteroidota > Flammeovirga)
Projected from a reference pathway through KEGG orthologs, so not all of it need apply to this organism.

[Reactions]
Cholesterol => Cholest-4-en-3-one. Cholesterol + Oxygen <=> Cholest-4-en-3-one + Hydrogen peroxide (R01459, EC 1.1.3.6). Catalysed by cholesterol oxidase: KM029_03060.
3-[(3aS,4S,5R,7aS)-5-Hydroxy-7a-methyl-1-oxooctahydro-1H-inden-4-yl]-3-oxopropanoyl-CoA => Acetyl-CoA + (3aS,4S,5R,7aS)-5-Hydroxy-7a-methyl-1-oxooctahydro-1H-indene-4-carboxyl-CoA. 3-[(3aS,4S,5R,7aS)-5-Hydroxy-7a-methyl-1-oxooctahydro-1H-inden-4-yl]-3-oxopropanoyl-CoA + CoA <=> (3aS,4S,5R,7aS)-5-Hydroxy-7a-methyl-1-oxooctahydro-1H-indene-4-carboxyl-CoA + Acetyl-CoA (R13479, EC 2.3.1.16). Catalysed by acetyl-CoA acyltransferase: KM029_14140.
9-Carboxy-6-methyl-3,7-dioxononanoyl-CoA => Acetyl-CoA + 7-Carboxy-4-methyl-5-oxoheptanoyl-CoA. 9-Carboxy-6-methyl-3,7-dioxononanoyl-CoA + CoA <=> 7-Carboxy-4-methyl-5-oxoheptanoyl-CoA + Acetyl-CoA (R13483, EC 2.3.1.16). Catalysed by acetyl-CoA acyltransferase: KM029_14140.
3,24-Dioxocholest-4-en-26-oyl-CoA => Propanoyl-CoA + 3-Oxochol-4-en-24-oyl-CoA. 3,24-Dioxocholest-4-en-26-oyl-CoA + CoA <=> 3-Oxochol-4-en-24-oyl-CoA + Propanoyl-CoA (R13467, EC 2.3.1.16). Catalysed by acetyl-CoA acyltransferase: KM029_14140.
3,22-Dioxochol-4-en-24-oyl-CoA => Acetyl-CoA + 3-Oxopregnene-20-carboxyl-CoA. 3,22-Dioxochol-4-en-24-oyl-CoA + CoA <=> 3-Oxopregnene-20-carboxyl-CoA + Acetyl-CoA (R13471, EC 2.3.1.16). Catalysed by acetyl-CoA acyltransferase: KM029_14140.

The pathway described above: Steroid degradation - Flammeovirga kamogawensis
KEGG pathway fka00984
Class: Metabolism > Xenobiotics biodegradation and metabolism
